Organism: Oryza glaberrima
Source: PlantRegMap (part 3 of 9)

Genes with the motif in their promoter, continued:
EPlOGLG00000037632, EPlOGLG00000037638, EPlOGLG00000037655, EPlOGLG00000037656, EPlOGLG00000037680, EPlOGLG00000037687, EPlOGLG00000037693, EPlOGLG00000037711, EPlOGLG00000037721, EPlOGLG00000037808, EPlOGLG00000037825, EPlOGLG00000037903, EPlOGLG00000037908, EPlOGLG00000037909, EPlOGLG00000037918, EPlOGLG00000037923, EPlOGLG00000037948, EPlOGLG00000038030, EPlOGLG00000038133, EPlOGLG00000038142, EPlOGLG00000038157, EPlOGLG00000038161, EPlOGLG00000038164, EPlOGLG00000038166, EPlOGLG00000038167,
EPlOGLG00000038168, EPlOGLG00000038169, EPlOGLG00000038171, EPlOGLG00000038172, EPlOGLG00000038174, EPlOGLG00000038176, EPlOGLG00000038179, EPlOGLG00000038187, EPlOGLG00000038197, EPlOGLG00000038198, EPlOGLG00000038206, EPlOGLG00000038207, EPlOGLG00000038211, EPlOGLG00000038227, EPlOGLG00000038236, EPlOGLG00000038261, EPlOGLG00000038290, EPlOGLG00000038297, EPlOGLG00000038305, EPlOGLG00000038328, EPlOGLG00000038353, EPlOGLG00000038373, EPlOGLG00000038382, EPlOGLG00000038449, EPlOGLG00000038452,
EPlOGLG00000038489, EPlOGLG00000038503, EPlOGLG00000038505, EPlOGLG00000038507, EPlOGLG00000038508, EPlOGLG00000038509, EPlOGLG00000038521, EPlOGLG00000038524, EPlOGLG00000038529, EPlOGLG00000038561, EPlOGLG00000038572, EPlOGLG00000038587, EPlOGLG00000038644, EPlOGLG00000038649, EPlOGLG00000038650, EPlOGLG00000038651, EPlOGLG00000038658, EPlOGLG00000038661, EPlOGLG00000038687, EPlOGLG00000038716, EPlOGLG00000038724, EPlOGLG00000038747, EPlOGLG00000038758, EPlOGLG00000038790, EPlOGLG00000038880,
EPlOGLG00000038894, EPlOGLG00000038897, EPlOGLG00000038900, EPlOGLG00000038914, EPlOGLG00000038924, EPlOGLG00000038948, EPlOGLG00000038962, EPlOGLG00000038978, EPlOGLG00000038989, EPlOGLG00000039007, EPlOGLG00000039190, EPlOGLG00000039204, EPlOGLG00000039213, EPlOGLG00000039223, EPlOGLG00000039291, EPlOGLG00000039327, EPlOGLG00000039332, EPlOGLG00000039356, EPlOGLG00000039367, EPlOGLG00000039380, EPlOGLG00000039443, EPlOGLG00000039448, EPlOGLG00000039485, EPlOGLG00000039497, EPlOGLG00000039522,
EPlOGLG00000039535, EPlOGLG00000039565, EPlOGLG00000039566, EPlOGLG00000039568, EPlOGLG00000039573, EPlOGLG00000039592, EPlOGLG00000039593, EPlOGLG00000039614, EPlOGLG00000039624, EPlOGLG00000039646, EPlOGLG00000039665, EPlOGLG00000039669, EPlOGLG00000039713, EPlOGLG00000039721, EPlOGLG00000039725, EPlOGLG00000039752, EPlOGLG00000039760, EPlOGLG00000039788, EPlOGLG00000039798, EPlOGLG00000039847, EPlOGLG00000039848, EPlOGLG00000039852, EPlOGLG00000039873, EPlOGLG00000039880, EPlOGLG00000039888,
EPlOGLG00000039912, EPlOGLG00000039936, EPlOGLG00000039958, EPlOGLG00000039963, EPlOGLG00000040003, EPlOGLG00000040007, EPlOGLG00000040014, EPlOGLG00000040017, EPlOGLG00000040077, EPlOGLG00000040151, EPlOGLG00000040152, EPlOGLG00000040162, EPlOGLG00000040227, EPlOGLG00000040244, EPlOGLG00000040249, EPlOGLG00000040312, EPlOGLG00000040323, EPlOGLG00000040326, EPlOGLG00000040332, EPlOGLG00000040335, EPlOGLG00000040349, EPlOGLG00000040354, EPlOGLG00000040359, EPlOGLG00000040383, EPlOGLG00000040389,
EPlOGLG00000040406, EPlOGLG00000040417, EPlOGLG00000040418, EPlOGLG00000040463, EPlOGLG00000040512, EPlOGLG00000040529, EPlOGLG00000040583, EPlOGLG00000040601, EPlOGLG00000040607, EPlOGLG00000040625, EPlOGLG00000040656, EPlOGLG00000040661, EPlOGLG00000040685, EPlOGLG00000040691, EPlOGLG00000040695, EPlOGLG00000040696, EPlOGLG00000040698, EPlOGLG00000040699, EPlOGLG00000040706, EPlOGLG00000040719, EPlOGLG00000040752, EPlOGLG00000040783, EPlOGLG00000040795, EPlOGLG00000040806, EPlOGLG00000040809,
EPlOGLG00000040813, EPlOGLG00000040816, EPlOGLG00000040855, EPlOGLG00000040879, EPlOGLG00000040911, EPlOGLG00000040922, EPlOGLG00000040924, EPlOGLG00000040941, EPlOGLG00000040943, EPlOGLG00000040952, EPlOGLG00000040954, EPlOGLG00000040969, EPlOGLG00000040973, EPlOGLG00000040976, EPlOGLG00000040980, EPlOGLG00000040981, EPlOGLG00000040982, EPlOGLG00000040986, EPlOGLG00000040995, EPlOGLG00000040997, EPlOGLG00000041002, EPlOGLG00000041003, EPlOGLG00000041013, EPlOGLG00000041017, EPlOGLG00000041022,
EPlOGLG00000041025, EPlOGLG00000041029, EPlOGLG00000041030, EPlOGLG00000041041, EPlOGLG00000041044, EPlOGLG00000041045, EPlOGLG00000041047, EPlOGLG00000041063, EPlOGLG00000041068, EPlOGLG00000041077, EPlOGLG00000041082, EPlOGLG00000041085, EPlOGLG00000041100, EPlOGLG00000041104, EPlOGLG00000041122, EPlOGLG00000041133, EPlOGLG00000041173, G15, G27-6, LSM8, MCM7, MED20, MENG, MLO, Ogl11g0039H06_23,
Ogl11g0041H03_3, Ogl12g0016G16_8, Ogl12g0041P16_9, Ogla0116K10.2, ORGLA01G0000500, ORGLA01G0000700, ORGLA01G0000800, ORGLA01G0000900, ORGLA01G0001400, ORGLA01G0001500, ORGLA01G0001700, ORGLA01G0001900, ORGLA01G0002100, ORGLA01G0002500, ORGLA01G0002800, ORGLA01G0002900, ORGLA01G0003000, ORGLA01G0003300, ORGLA01G0003500, ORGLA01G0003800, ORGLA01G0003900, ORGLA01G0004300, ORGLA01G0005000, ORGLA01G0005600, ORGLA01G0005700,
ORGLA01G0005900, ORGLA01G0006000, ORGLA01G0006600, ORGLA01G0007100, ORGLA01G0007700, ORGLA01G0007800, ORGLA01G0008000, ORGLA01G0008100, ORGLA01G0008300, ORGLA01G0008400, ORGLA01G0009000, ORGLA01G0009800, ORGLA01G0009900, ORGLA01G0010500, ORGLA01G0010700, ORGLA01G0011100, ORGLA01G0011400, ORGLA01G0011800, ORGLA01G0011900, ORGLA01G0012400, ORGLA01G0012600, ORGLA01G0012800, ORGLA01G0013100, ORGLA01G0013200, ORGLA01G0013600,
ORGLA01G0015500, ORGLA01G0015900, ORGLA01G0016000, ORGLA01G0016200, ORGLA01G0016300, ORGLA01G0017200, ORGLA01G0017600, ORGLA01G0017800, ORGLA01G0018200, ORGLA01G0018300, ORGLA01G0018700, ORGLA01G0019000, ORGLA01G0019100, ORGLA01G0019200, ORGLA01G0019500, ORGLA01G0020300, ORGLA01G0021100, ORGLA01G0021600, ORGLA01G0021800, ORGLA01G0022100, ORGLA01G0022200, ORGLA01G0022300, ORGLA01G0022700, ORGLA01G0022900, ORGLA01G0023100,
ORGLA01G0023200, ORGLA01G0023300, ORGLA01G0023400, ORGLA01G0023700, ORGLA01G0023800, ORGLA01G0024000, ORGLA01G0024800, ORGLA01G0025100, ORGLA01G0025200, ORGLA01G0025400, ORGLA01G0025900, ORGLA01G0026000, ORGLA01G0026100, ORGLA01G0026300, ORGLA01G0026500, ORGLA01G0026800, ORGLA01G0026900, ORGLA01G0027500, ORGLA01G0027800, ORGLA01G0028800, ORGLA01G0029500, ORGLA01G0029900, ORGLA01G0030300, ORGLA01G0030400, ORGLA01G0030500,
ORGLA01G0031800, ORGLA01G0031900, ORGLA01G0032100, ORGLA01G0032200, ORGLA01G0032400, ORGLA01G0032500, ORGLA01G0032600, ORGLA01G0032700, ORGLA01G0033300, ORGLA01G0033500, ORGLA01G0033800, ORGLA01G0034100, ORGLA01G0034600, ORGLA01G0035900, ORGLA01G0036700, ORGLA01G0037000, ORGLA01G0037200, ORGLA01G0037300, ORGLA01G0037400, ORGLA01G0037500, ORGLA01G0037600, ORGLA01G0038500, ORGLA01G0038800, ORGLA01G0039200, ORGLA01G0039500,
ORGLA01G0039800, ORGLA01G0040200, ORGLA01G0040400, ORGLA01G0041100, ORGLA01G0041800, ORGLA01G0041900, ORGLA01G0042200, ORGLA01G0042300, ORGLA01G0042600, ORGLA01G0043000, ORGLA01G0043600, ORGLA01G0043700, ORGLA01G0043900, ORGLA01G0044100, ORGLA01G0044300, ORGLA01G0044500, ORGLA01G0044600, ORGLA01G0045100, ORGLA01G0045200, ORGLA01G0045700, ORGLA01G0045800, ORGLA01G0046100, ORGLA01G0046700, ORGLA01G0047400, ORGLA01G0047800,
ORGLA01G0048100, ORGLA01G0048300, ORGLA01G0048600, ORGLA01G0048900, ORGLA01G0049000, ORGLA01G0049400, ORGLA01G0049700, ORGLA01G0049900, ORGLA01G0050000, ORGLA01G0050200, ORGLA01G0050900, ORGLA01G0051000, ORGLA01G0051200, ORGLA01G0051400, ORGLA01G0051500, ORGLA01G0051700, ORGLA01G0051800, ORGLA01G0051900, ORGLA01G0052700, ORGLA01G0052900, ORGLA01G0053000, ORGLA01G0053100, ORGLA01G0053400, ORGLA01G0053500, ORGLA01G0053800,
ORGLA01G0053900, ORGLA01G0054100, ORGLA01G0054300, ORGLA01G0054400, ORGLA01G0054500, ORGLA01G0054900, ORGLA01G0055300, ORGLA01G0056000, ORGLA01G0056100, ORGLA01G0056400, ORGLA01G0056600, ORGLA01G0056700, ORGLA01G0056900, ORGLA01G0057100, ORGLA01G0057500, ORGLA01G0057800, ORGLA01G0057900, ORGLA01G0058000, ORGLA01G0058300, ORGLA01G0058400, ORGLA01G0058500, ORGLA01G0058700, ORGLA01G0058800, ORGLA01G0059100, ORGLA01G0059300,
ORGLA01G0059600, ORGLA01G0059700, ORGLA01G0059900, ORGLA01G0060200, ORGLA01G0060300, ORGLA01G0060400, ORGLA01G0060700, ORGLA01G0060800, ORGLA01G0060900, ORGLA01G0061200, ORGLA01G0061300, ORGLA01G0061400, ORGLA01G0061600, ORGLA01G0061700, ORGLA01G0061800, ORGLA01G0061900, ORGLA01G0062500, ORGLA01G0063400, ORGLA01G0064000, ORGLA01G0064100, ORGLA01G0064400, ORGLA01G0064500, ORGLA01G0064700, ORGLA01G0064900, ORGLA01G0065200,
ORGLA01G0065500, ORGLA01G0065700, ORGLA01G0066200, ORGLA01G0066600, ORGLA01G0066900, ORGLA01G0067100, ORGLA01G0067500, ORGLA01G0067600, ORGLA01G0068000, ORGLA01G0068300, ORGLA01G0068400, ORGLA01G0069200, ORGLA01G0069500, ORGLA01G0069600, ORGLA01G0069700, ORGLA01G0069800, ORGLA01G0069900, ORGLA01G0070300, ORGLA01G0070500, ORGLA01G0070900, ORGLA01G0071200, ORGLA01G0071300, ORGLA01G0071500, ORGLA01G0071600, ORGLA01G0071800,
ORGLA01G0072300, ORGLA01G0072400, ORGLA01G0072600, ORGLA01G0072800, ORGLA01G0073300, ORGLA01G0073700, ORGLA01G0073800, ORGLA01G0073900, ORGLA01G0074000, ORGLA01G0074100, ORGLA01G0074200, ORGLA01G0074300, ORGLA01G0074500, ORGLA01G0074600, ORGLA01G0074700, ORGLA01G0075200, ORGLA01G0075400, ORGLA01G0075700, ORGLA01G0076000, ORGLA01G0076700, ORGLA01G0077600, ORGLA01G0077700, ORGLA01G0077800, ORGLA01G0077900, ORGLA01G0078000,
ORGLA01G0078700, ORGLA01G0078800, ORGLA01G0078900, ORGLA01G0079100, ORGLA01G0079300, ORGLA01G0079400, ORGLA01G0079500, ORGLA01G0080200, ORGLA01G0080400, ORGLA01G0080700, ORGLA01G0080800, ORGLA01G0081200, ORGLA01G0081300, ORGLA01G0081500, ORGLA01G0081900, ORGLA01G0082000, ORGLA01G0082600, ORGLA01G0082700, ORGLA01G0082900, ORGLA01G0083000, ORGLA01G0083600, ORGLA01G0083700, ORGLA01G0083800, ORGLA01G0084100, ORGLA01G0084300,
ORGLA01G0084500, ORGLA01G0085300, ORGLA01G0085600, ORGLA01G0085700, ORGLA01G0086000, ORGLA01G0086100, ORGLA01G0086300, ORGLA01G0086800, ORGLA01G0087100, ORGLA01G0087200, ORGLA01G0087300, ORGLA01G0087400, ORGLA01G0087500, ORGLA01G0087800, ORGLA01G0088000, ORGLA01G0088100, ORGLA01G0088300, ORGLA01G0088500, ORGLA01G0088700, ORGLA01G0088800, ORGLA01G0088900, ORGLA01G0089600, ORGLA01G0089700, ORGLA01G0090100, ORGLA01G0090300,
ORGLA01G0090600, ORGLA01G0090800, ORGLA01G0091300, ORGLA01G0091800, ORGLA01G0092000, ORGLA01G0092200, ORGLA01G0092500, ORGLA01G0092800, ORGLA01G0092900, ORGLA01G0093000, ORGLA01G0093100, ORGLA01G0093300, ORGLA01G0093600, ORGLA01G0093800, ORGLA01G0094200, ORGLA01G0094300, ORGLA01G0094400, ORGLA01G0094700, ORGLA01G0094800, ORGLA01G0095200, ORGLA01G0095900, ORGLA01G0096000, ORGLA01G0096100, ORGLA01G0096200, ORGLA01G0096300,
ORGLA01G0096400, ORGLA01G0096600, ORGLA01G0096800, ORGLA01G0096900, ORGLA01G0097000, ORGLA01G0097600, ORGLA01G0097700, ORGLA01G0098000, ORGLA01G0098700, ORGLA01G0098900, ORGLA01G0099300, ORGLA01G0099400, ORGLA01G0099900, ORGLA01G0100000, ORGLA01G0100300, ORGLA01G0100600, ORGLA01G0100900, ORGLA01G0101200, ORGLA01G0101700, ORGLA01G0102000, ORGLA01G0102100, ORGLA01G0102400, ORGLA01G0102500, ORGLA01G0102800, ORGLA01G0102900,
ORGLA01G0103700, ORGLA01G0104500, ORGLA01G0104600, ORGLA01G0104800, ORGLA01G0104900, ORGLA01G0105000, ORGLA01G0105500, ORGLA01G0106300, ORGLA01G0107000, ORGLA01G0108500, ORGLA01G0109500, ORGLA01G0109600, ORGLA01G0109900, ORGLA01G0110100, ORGLA01G0111000, ORGLA01G0111300, ORGLA01G0111700, ORGLA01G0112000, ORGLA01G0112500, ORGLA01G0112700, ORGLA01G0113200, ORGLA01G0113300, ORGLA01G0113400, ORGLA01G0113700, ORGLA01G0114100,
ORGLA01G0114300, ORGLA01G0114400, ORGLA01G0114500, ORGLA01G0114900, ORGLA01G0115000, ORGLA01G0115100, ORGLA01G0115400, ORGLA01G0115500, ORGLA01G0115600, ORGLA01G0115700, ORGLA01G0115800, ORGLA01G0115900, ORGLA01G0116100, ORGLA01G0116400, ORGLA01G0116500, ORGLA01G0116700, ORGLA01G0116800, ORGLA01G0117000, ORGLA01G0117300, ORGLA01G0118200, ORGLA01G0118600, ORGLA01G0118700, ORGLA01G0119500, ORGLA01G0120500, ORGLA01G0120600,
ORGLA01G0121100, ORGLA01G0121700, ORGLA01G0121800, ORGLA01G0122000, ORGLA01G0123200, ORGLA01G0124000, ORGLA01G0124200, ORGLA01G0124400, ORGLA01G0124500, ORGLA01G0125000, ORGLA01G0125400, ORGLA01G0125500, ORGLA01G0125700, ORGLA01G0125900, ORGLA01G0126000, ORGLA01G0126100, ORGLA01G0126400, ORGLA01G0126600, ORGLA01G0126800, ORGLA01G0127500, ORGLA01G0127600, ORGLA01G0129400, ORGLA01G0130000, ORGLA01G0130600, ORGLA01G0130700,
ORGLA01G0130800, ORGLA01G0131200, ORGLA01G0131300, ORGLA01G0131600, ORGLA01G0132400, ORGLA01G0132500, ORGLA01G0133000, ORGLA01G0133500, ORGLA01G0133700, ORGLA01G0134000, ORGLA01G0134300, ORGLA01G0135500, ORGLA01G0135800, ORGLA01G0136100, ORGLA01G0136200, ORGLA01G0137500, ORGLA01G0138200, ORGLA01G0138300, ORGLA01G0138400, ORGLA01G0138700, ORGLA01G0140100, ORGLA01G0140500, ORGLA01G0141000, ORGLA01G0141200, ORGLA01G0142200,
ORGLA01G0142400, ORGLA01G0143700, ORGLA01G0144000, ORGLA01G0144100, ORGLA01G0144300, ORGLA01G0144900, ORGLA01G0145400, ORGLA01G0145700, ORGLA01G0145900, ORGLA01G0146300, ORGLA01G0147700, ORGLA01G0148000, ORGLA01G0148100, ORGLA01G0148300, ORGLA01G0148600, ORGLA01G0148700, ORGLA01G0148800, ORGLA01G0149000, ORGLA01G0149100, ORGLA01G0149600, ORGLA01G0149700, ORGLA01G0149800, ORGLA01G0149900, ORGLA01G0150000, ORGLA01G0150100,
ORGLA01G0150300, ORGLA01G0151500, ORGLA01G0151900, ORGLA01G0152000, ORGLA01G0152900, ORGLA01G0153000, ORGLA01G0153400, ORGLA01G0153500, ORGLA01G0153600, ORGLA01G0153700, ORGLA01G0154000, ORGLA01G0154200, ORGLA01G0154800, ORGLA01G0154900, ORGLA01G0155100, ORGLA01G0155300, ORGLA01G0155500, ORGLA01G0155700, ORGLA01G0155800, ORGLA01G0156200, ORGLA01G0156300, ORGLA01G0156400, ORGLA01G0156500, ORGLA01G0156600, ORGLA01G0157100,
ORGLA01G0157400, ORGLA01G0157600, ORGLA01G0157900, ORGLA01G0158000, ORGLA01G0158200, ORGLA01G0158800, ORGLA01G0159000, ORGLA01G0159500, ORGLA01G0159700, ORGLA01G0159800, ORGLA01G0159900, ORGLA01G0160000, ORGLA01G0160300, ORGLA01G0160600, ORGLA01G0160800, ORGLA01G0160900, ORGLA01G0161000, ORGLA01G0161100, ORGLA01G0161300, ORGLA01G0161400, ORGLA01G0162100, ORGLA01G0162600, ORGLA01G0162700, ORGLA01G0163000, ORGLA01G0163200,
ORGLA01G0163600, ORGLA01G0163900, ORGLA01G0164000, ORGLA01G0165700, ORGLA01G0166300, ORGLA01G0166500, ORGLA01G0166700, ORGLA01G0166900, ORGLA01G0167100, ORGLA01G0167400, ORGLA01G0167800, ORGLA01G0167900, ORGLA01G0168000, ORGLA01G0168100, ORGLA01G0168300, ORGLA01G0168400, ORGLA01G0168500, ORGLA01G0168800, ORGLA01G0169300, ORGLA01G0169400, ORGLA01G0169500, ORGLA01G0169600, ORGLA01G0170000, ORGLA01G0170200, ORGLA01G0170300,
ORGLA01G0170600, ORGLA01G0170700, ORGLA01G0171100, ORGLA01G0171400, ORGLA01G0171700, ORGLA01G0171900, ORGLA01G0172500, ORGLA01G0172600, ORGLA01G0173200, ORGLA01G0173400, ORGLA01G0174200, ORGLA01G0174300, ORGLA01G0174600, ORGLA01G0174800, ORGLA01G0174900, ORGLA01G0175000, ORGLA01G0175900, ORGLA01G0176100, ORGLA01G0176400, ORGLA01G0177000, ORGLA01G0177100, ORGLA01G0177200, ORGLA01G0177300, ORGLA01G0177400, ORGLA01G0177700,
ORGLA01G0178200, ORGLA01G0178400, ORGLA01G0178600, ORGLA01G0178900, ORGLA01G0179000, ORGLA01G0179100, ORGLA01G0179400, ORGLA01G0179500, ORGLA01G0179700, ORGLA01G0179800, ORGLA01G0179900, ORGLA01G0180000, ORGLA01G0180300, ORGLA01G0180400, ORGLA01G0180600, ORGLA01G0180800, ORGLA01G0181300, ORGLA01G0181400, ORGLA01G0181600, ORGLA01G0181700, ORGLA01G0182100, ORGLA01G0182300, ORGLA01G0182600, ORGLA01G0182800, ORGLA01G0182900,
ORGLA01G0183000, ORGLA01G0183100, ORGLA01G0183400, ORGLA01G0183700, ORGLA01G0183900, ORGLA01G0184200, ORGLA01G0184500, ORGLA01G0184800, ORGLA01G0185100, ORGLA01G0185200, ORGLA01G0185800, ORGLA01G0185900, ORGLA01G0186500, ORGLA01G0187000, ORGLA01G0187100, ORGLA01G0187300, ORGLA01G0187600, ORGLA01G0187800, ORGLA01G0188200, ORGLA01G0188600, ORGLA01G0188700, ORGLA01G0189200, ORGLA01G0189300, ORGLA01G0189500, ORGLA01G0190000,
ORGLA01G0190200, ORGLA01G0190400, ORGLA01G0190500, ORGLA01G0190600, ORGLA01G0190700, ORGLA01G0192000, ORGLA01G0192400, ORGLA01G0192700, ORGLA01G0192900, ORGLA01G0193900, ORGLA01G0194200, ORGLA01G0194300, ORGLA01G0194400, ORGLA01G0194900, ORGLA01G0196100, ORGLA01G0196800, ORGLA01G0197300, ORGLA01G0198600, ORGLA01G0198900, ORGLA01G0199600, ORGLA01G0199700, ORGLA01G0200000, ORGLA01G0200100, ORGLA01G0201300, ORGLA01G0202000,
ORGLA01G0202500, ORGLA01G0203000, ORGLA01G0203100, ORGLA01G0203700, ORGLA01G0204100, ORGLA01G0204900, ORGLA01G0206300, ORGLA01G0206700, ORGLA01G0207100, ORGLA01G0207400, ORGLA01G0207600, ORGLA01G0207700, ORGLA01G0207900, ORGLA01G0208000, ORGLA01G0208300, ORGLA01G0208600, ORGLA01G0208800, ORGLA01G0208900, ORGLA01G0209000, ORGLA01G0209100, ORGLA01G0209500, ORGLA01G0209700, ORGLA01G0209800, ORGLA01G0210300, ORGLA01G0210400,
ORGLA01G0210500, ORGLA01G0210600, ORGLA01G0210800, ORGLA01G0211000, ORGLA01G0211100, ORGLA01G0211200, ORGLA01G0211500, ORGLA01G0212000, ORGLA01G0212200, ORGLA01G0213300, ORGLA01G0213600, ORGLA01G0213800, ORGLA01G0214000, ORGLA01G0214300, ORGLA01G0214700, ORGLA01G0214800, ORGLA01G0215600, ORGLA01G0215800, ORGLA01G0215900, ORGLA01G0216800, ORGLA01G0217500, ORGLA01G0218100, ORGLA01G0218500, ORGLA01G0218600, ORGLA01G0219000,
ORGLA01G0219100, ORGLA01G0219200, ORGLA01G0219300, ORGLA01G0219700, ORGLA01G0219800, ORGLA01G0220000, ORGLA01G0220200, ORGLA01G0221000, ORGLA01G0221300, ORGLA01G0221400, ORGLA01G0221600, ORGLA01G0222400, ORGLA01G0222500, ORGLA01G0222600, ORGLA01G0222700, ORGLA01G0222900, ORGLA01G0223200, ORGLA01G0223500, ORGLA01G0224100, ORGLA01G0224700, ORGLA01G0224800, ORGLA01G0225100, ORGLA01G0225300, ORGLA01G0225700, ORGLA01G0226100,
ORGLA01G0226600, ORGLA01G0227000, ORGLA01G0227100, ORGLA01G0228300, ORGLA01G0229000, ORGLA01G0230100, ORGLA01G0230300, ORGLA01G0230700, ORGLA01G0231900, ORGLA01G0232000, ORGLA01G0232300, ORGLA01G0232600, ORGLA01G0232700, ORGLA01G0232900, ORGLA01G0233200, ORGLA01G0233300, ORGLA01G0233500, ORGLA01G0234500, ORGLA01G0235100, ORGLA01G0235400, ORGLA01G0235900, ORGLA01G0236000, ORGLA01G0236100, ORGLA01G0236200, ORGLA01G0237400,
ORGLA01G0237700, ORGLA01G0237800, ORGLA01G0237900, ORGLA01G0238000, ORGLA01G0238400, ORGLA01G0239300, ORGLA01G0239700, ORGLA01G0240800, ORGLA01G0240900, ORGLA01G0241000, ORGLA01G0241700, ORGLA01G0241800, ORGLA01G0242000, ORGLA01G0242800, ORGLA01G0243100, ORGLA01G0243400, ORGLA01G0243700, ORGLA01G0243900, ORGLA01G0244600, ORGLA01G0244700, ORGLA01G0245300, ORGLA01G0245500, ORGLA01G0245600, ORGLA01G0245900, ORGLA01G0246000,
ORGLA01G0246200, ORGLA01G0247000, ORGLA01G0247300, ORGLA01G0247900, ORGLA01G0248200, ORGLA01G0248600, ORGLA01G0248700, ORGLA01G0248900, ORGLA01G0249000, ORGLA01G0249100, ORGLA01G0249500, ORGLA01G0249600, ORGLA01G0250200, ORGLA01G0250300, ORGLA01G0250400, ORGLA01G0250900, ORGLA01G0251400, ORGLA01G0251500, ORGLA01G0251900, ORGLA01G0252300, ORGLA01G0253100, ORGLA01G0253300, ORGLA01G0253600, ORGLA01G0254700, ORGLA01G0254900,
ORGLA01G0255100, ORGLA01G0255400, ORGLA01G0255700, ORGLA01G0257000, ORGLA01G0257300, ORGLA01G0258000, ORGLA01G0259000, ORGLA01G0259200, ORGLA01G0259300, ORGLA01G0259400, ORGLA01G0260300, ORGLA01G0260400, ORGLA01G0260600, ORGLA01G0260700, ORGLA01G0260800, ORGLA01G0261000, ORGLA01G0261400, ORGLA01G0261900, ORGLA01G0262000, ORGLA01G0262100, ORGLA01G0262200, ORGLA01G0262500, ORGLA01G0262600, ORGLA01G0262700, ORGLA01G0262800,
ORGLA01G0263000, ORGLA01G0263400, ORGLA01G0263900, ORGLA01G0264000, ORGLA01G0264500, ORGLA01G0264700, ORGLA01G0264900, ORGLA01G0265000, ORGLA01G0265100, ORGLA01G0266100, ORGLA01G0266400, ORGLA01G0267000, ORGLA01G0268100, ORGLA01G0268300, ORGLA01G0268800, ORGLA01G0269500, ORGLA01G0269900, ORGLA01G0270100, ORGLA01G0270400, ORGLA01G0270500, ORGLA01G0270600, ORGLA01G0271200, ORGLA01G0271700, ORGLA01G0272100, ORGLA01G0272400,
ORGLA01G0272500, ORGLA01G0273500, ORGLA01G0273600, ORGLA01G0273800, ORGLA01G0274300, ORGLA01G0274900, ORGLA01G0276000, ORGLA01G0276300, ORGLA01G0276400, ORGLA01G0277700, ORGLA01G0277800, ORGLA01G0277900, ORGLA01G0278000, ORGLA01G0278900, ORGLA01G0279500, ORGLA01G0279800, ORGLA01G0280400, ORGLA01G0280600, ORGLA01G0281000, ORGLA01G0281100, ORGLA01G0281200, ORGLA01G0281300, ORGLA01G0281500, ORGLA01G0281900, ORGLA01G0282100,
ORGLA01G0282400, ORGLA01G0282500, ORGLA01G0282600, ORGLA01G0282700, ORGLA01G0282900, ORGLA01G0283200, ORGLA01G0284100, ORGLA01G0284700, ORGLA01G0285300, ORGLA01G0285600, ORGLA01G0285800, ORGLA01G0285900, ORGLA01G0286000, ORGLA01G0286400, ORGLA01G0286900, ORGLA01G0287800, ORGLA01G0288200, ORGLA01G0288300, ORGLA01G0288400, ORGLA01G0288900, ORGLA01G0289000, ORGLA01G0289500, ORGLA01G0289600, ORGLA01G0289800, ORGLA01G0289900,
ORGLA01G0290100, ORGLA01G0290200, ORGLA01G0291300, ORGLA01G0292000, ORGLA01G0292300, ORGLA01G0292400, ORGLA01G0292500, ORGLA01G0293200, ORGLA01G0293400, ORGLA01G0293500, ORGLA01G0294000, ORGLA01G0294100, ORGLA01G0295300, ORGLA01G0295800, ORGLA01G0296100, ORGLA01G0296600, ORGLA01G0296900, ORGLA01G0297600, ORGLA01G0297800, ORGLA01G0297900, ORGLA01G0298100, ORGLA01G0298300, ORGLA01G0298900, ORGLA01G0299100, ORGLA01G0299300,
ORGLA01G0299400, ORGLA01G0299900, ORGLA01G0300400, ORGLA01G0300600, ORGLA01G0300700, ORGLA01G0300800, ORGLA01G0302900, ORGLA01G0303500, ORGLA01G0303700, ORGLA01G0303800, ORGLA01G0304200, ORGLA01G0304500, ORGLA01G0304600, ORGLA01G0304900, ORGLA01G0305500, ORGLA01G0305600, ORGLA01G0306400, ORGLA01G0306800, ORGLA01G0307200, ORGLA01G0308300, ORGLA01G0308500, ORGLA01G0308900, ORGLA01G0309400, ORGLA01G0309900, ORGLA01G0310000,
ORGLA01G0310100, ORGLA01G0310500, ORGLA01G0310600, ORGLA01G0310800, ORGLA01G0311200, ORGLA01G0312100, ORGLA01G0312200, ORGLA01G0312800, ORGLA01G0313000, ORGLA01G0313100, ORGLA01G0313400, ORGLA01G0313600, ORGLA01G0316500, ORGLA01G0316900, ORGLA01G0317500, ORGLA01G0317600, ORGLA01G0317800, ORGLA01G0318300, ORGLA01G0318400, ORGLA01G0319100, ORGLA01G0319400, ORGLA01G0319600, ORGLA01G0320000, ORGLA01G0320100, ORGLA01G0320600,
ORGLA01G0321400, ORGLA01G0321700, ORGLA01G0322000, ORGLA01G0322300, ORGLA01G0322700, ORGLA01G0323100, ORGLA01G0323400, ORGLA01G0323800, ORGLA01G0324000, ORGLA01G0324700, ORGLA01G0324800, ORGLA01G0324900, ORGLA01G0325000, ORGLA01G0325100, ORGLA01G0325400, ORGLA01G0325700, ORGLA01G0326700, ORGLA01G0327200, ORGLA01G0327800, ORGLA01G0327900, ORGLA01G0328000, ORGLA01G0328200, ORGLA01G0328400, ORGLA01G0328500, ORGLA01G0328600,
ORGLA01G0328700, ORGLA01G0328900, ORGLA01G0329000, ORGLA01G0330100, ORGLA01G0330600, ORGLA01G0330700, ORGLA01G0331100, ORGLA01G0332000, ORGLA01G0332400, ORGLA01G0332500, ORGLA01G0332600, ORGLA01G0332800, ORGLA01G0333200, ORGLA01G0333400, ORGLA01G0333600, ORGLA01G0333800, ORGLA01G0334200, ORGLA01G0334700, ORGLA01G0334900, ORGLA01G0335200, ORGLA01G0335400, ORGLA01G0335500, ORGLA01G0336000, ORGLA01G0336200, ORGLA01G0336300,
ORGLA01G0336800, ORGLA01G0336900, ORGLA01G0337200, ORGLA01G0337500, ORGLA01G0337900, ORGLA01G0338100, ORGLA01G0338200, ORGLA01G0338300, ORGLA01G0338500, ORGLA01G0338600, ORGLA01G0339000, ORGLA01G0339200, ORGLA01G0339300, ORGLA01G0340500, ORGLA01G0340600, ORGLA01G0341100, ORGLA01G0341800, ORGLA01G0342200, ORGLA01G0343100, ORGLA01G0343300, ORGLA01G0343500, ORGLA01G0343600, ORGLA01G0343700, ORGLA01G0343800, ORGLA01G0344100,
ORGLA01G0344200, ORGLA01G0345100, ORGLA01G0345200, ORGLA01G0345400, ORGLA01G0345800, ORGLA01G0346000, ORGLA01G0346100, ORGLA01G0346200, ORGLA01G0346300, ORGLA01G0346600, ORGLA01G0347000, ORGLA01G0347100, ORGLA01G0347200, ORGLA01G0347500, ORGLA01G0347700, ORGLA01G0348300, ORGLA01G0348500, ORGLA01G0349500, ORGLA01G0349800, ORGLA01G0349900, ORGLA01G0350000, ORGLA01G0350100, ORGLA01G0350300, ORGLA01G0350600, ORGLA01G0351100,
ORGLA01G0351300, ORGLA01G0351400, ORGLA01G0351600, ORGLA01G0351800, ORGLA01G0352000, ORGLA01G0352100, ORGLA01G0352200, ORGLA01G0352300, ORGLA01G0352400, ORGLA01G0353000, ORGLA01G0353200, ORGLA01G0353300, ORGLA01G0353400, ORGLA01G0353600, ORGLA01G0353700, ORGLA01G0353800, ORGLA01G0353900, ORGLA01G0354500, ORGLA01G0354700, ORGLA01G0355200, ORGLA01G0355300, ORGLA01G0355800, ORGLA01G0356200, ORGLA01G0356600, ORGLA01G0356700,
ORGLA01G0357100, ORGLA01G0357200, ORGLA01G0357600, ORGLA01G0357800, ORGLA01G0358100, ORGLA01G0358700, ORGLA01G0358800, ORGLA01G0359000, ORGLA01G0359100, ORGLA01G0359300, ORGLA01G0359400, ORGLA01G0359500, ORGLA01G0359700, ORGLA01G0360300, ORGLA01G0360400, ORGLA01G0360500, ORGLA01G0360600, ORGLA01G0360800, ORGLA01G0360900, ORGLA01G0361000, ORGLA01G0361400, ORGLA01G0361600, ORGLA01G0362400, ORGLA01G0363100, ORGLA01G0363500,
ORGLA01G0363600, ORGLA01G0363700, ORGLA01G0364000, ORGLA01G0364100, ORGLA01G0364200, ORGLA01G0364300, ORGLA01G0364500, ORGLA01G0364600, ORGLA01G0364700, ORGLA01G0364900, ORGLA01G0365600, ORGLA01G0365800, ORGLA01G0366100, ORGLA01G0366500, ORGLA01G0366600, ORGLA01G0366800, ORGLA01G0367000, ORGLA01G0367100, ORGLA01G0367300, ORGLA01G0367600, ORGLA01G0367800, ORGLA01G0367900, ORGLA01G0368000, ORGLA01G0368600, ORGLA01G0368700,
ORGLA01G0369000, ORGLA01G0369300, ORGLA01G0369900, ORGLA01G0371300, ORGLA01G0371500, ORGLA01G0371900, ORGLA01G0372100, ORGLA01G0372400, ORGLA01G0372600, ORGLA01G0373800, ORGLA01G0374500, ORGLA01G0374600, ORGLA01G0376000, ORGLA01G0376400, ORGLA01G0376800, ORGLA01G0376900, ORGLA01G0377000, ORGLA01G0377500, ORGLA01G0378300, ORGLA01G0378400, ORGLA01G0378500, ORGLA01G0378700, ORGLA01G0379000, ORGLA01G0379500, ORGLA01G0379700,
ORGLA01G0380000, ORGLA01G0380100, ORGLA01G0380500, ORGLA01G0380900, ORGLA01G0381000, ORGLA01G0381300, ORGLA01G0382100, ORGLA01G0382200, ORGLA01G0382300, ORGLA01G0382600, ORGLA01G0382900, ORGLA01G0383400, ORGLA01G0383800, ORGLA01G0383900, ORGLA01G0384300, ORGLA01G0384400, ORGLA01G0384500, ORGLA01G0384800, ORGLA01G0384900, ORGLA01G0385000, ORGLA01G0385100, ORGLA01G0385300, ORGLA01G0385400, ORGLA01G0385700, ORGLA01G0386000,
ORGLA01G0386200, ORGLA01G0386800, ORGLA01G0387300, ORGLA01G0387800, ORGLA01G0387900, ORGLA01G0388000, ORGLA01G0388100, ORGLA01G0388200, ORGLA01G0388400, ORGLA01G0388600, ORGLA01G0388700, ORGLA01G0388800, ORGLA01G0389700, ORGLA01G0390100, ORGLA01G0390200, ORGLA01G0390400, ORGLA01G0390500, ORGLA01G0390700, ORGLA01G0391100, ORGLA01G0391200, ORGLA01G0391400, ORGLA01G0392000, ORGLA01G0392200, ORGLA01G0392300, ORGLA01G0392800,
ORGLA01G0393200, ORGLA01G0393300, ORGLA01G0393400, ORGLA01G0393700, ORGLA01G0394100, ORGLA01G0394900, ORGLA01G0395400, ORGLA01G0395500, ORGLA01G0395700, ORGLA01G0395900, ORGLA01G0396200, ORGLA01G0396400, ORGLA01G0396500, ORGLA01G0396700, ORGLA01G0397700, ORGLA01G0397900, ORGLA01G0398000, ORGLA01G0398300, ORGLA01G0398500, ORGLA01G0398800, ORGLA01G0398900, ORGLA01G0399300, ORGLA01G0399400, ORGLA01G0399700, ORGLA01G0399900,
ORGLA01G0400000, ORGLA01G0400400, ORGLA01G0400700, ORGLA01G0401000, ORGLA01G0401200, ORGLA01G0401400, ORGLA01G0401500, ORGLA01G0401600, ORGLA01G0402900, ORGLA01G0403400, ORGLA01G0405000, ORGLA01G0405200, ORGLA01G0405600, ORGLA01G0405900, ORGLA01G0406300, ORGLA01G0406400, ORGLA01G0406500, ORGLA01G0406600, ORGLA01G0407400, ORGLA01G0407700, ORGLA01G0407900, ORGLA01G0408000, ORGLA01G0408100, ORGLA01G0408300, ORGLA01G0408900,
ORGLA01G0409100, ORGLA01G0409300, ORGLA01G0409400, ORGLA01G0410900, ORGLA01G0411200, ORGLA01G0411400, ORGLA01G0412000, ORGLA01G0412700, ORGLA01G0412800, ORGLA01G0413100, ORGLA01G0413400, ORGLA02G0000300, ORGLA02G0000600, ORGLA02G0000700, ORGLA02G0001000, ORGLA02G0001100, ORGLA02G0001300, ORGLA02G0001700, ORGLA02G0001900, ORGLA02G0002100, ORGLA02G0002400, ORGLA02G0002500, ORGLA02G0002800, ORGLA02G0003100, ORGLA02G0003200

Regulon: ORGLA09G0098000 targets
